Phytohormone action > abscisic acid > biosynthesis > neoxanthin biosynthesis cofactor (NXD1)
Elaeis guineensis, MapMan bin assignment (PLAZA 5.0)

Identifier: 11.1.1.3
Parent bin: Phytohormone action > abscisic acid > biosynthesis

Genes assigned to this bin (1):
- p5.00_sc00168_p0014
